# N-Glycan biosynthesis - Rhynchophorus ferrugineus (red palm weevil)
KEGG pathway rfg00510
Organism: Rhynchophorus ferrugineus (red palm weevil) (Eukaryotes > Animals > Insects > Coleoptera)
Projected from a reference pathway through KEGG orthologs, so not all of it need apply to this organism.
Class: Metabolism > Glycan biosynthesis and metabolism

N-glycan precursor biosynthesis (module M00055, complete in this genome)
(1) Dolichyl phosphate => N-Acetyl-D-glucosaminyldiphosphodolichol. Reaction R05969. No gene is listed for this step.
(2) N-Acetyl-D-glucosaminyldiphosphodolichol => N,N'-Chitobiosyldiphosphodolichol. UDP-N-acetyl-D-glucosamine + N-Acetyl-D-glucosaminyldiphosphodolichol <=> UDP + N,N'-Chitobiosyldiphosphodolichol (R05970, EC 2.4.1.141). Catalysed by beta-1,4-N-acetylglucosaminyltransferase: Alg13 (143190330), 143201122; beta-1,4-N-acetylglucosaminyltransferase: Alg14 (143198444).
(3) N,N'-Chitobiosyldiphosphodolichol => (GlcNAc)2 (Man)1 (PP-Dol)1. GDP-D-mannose + N,N'-Chitobiosyldiphosphodolichol <=> GDP + G00003 (R05972, EC 2.4.1.142). Catalysed by beta-1,4-mannosyltransferase: Alg1 (143198570).
(4) (GlcNAc)2 (Man)1 (PP-Dol)1 => (GlcNAc)2 (Man)2 (PP-Dol)1. GDP-D-mannose + G00003 <=> GDP + G00004 (R05973, EC 2.4.1.132). Catalysed by alpha-1,3/alpha-1,6-mannosyltransferase: 143198217.
(5) (GlcNAc)2 (Man)2 (PP-Dol)1 => (GlcNAc)2 (Man)3 (PP-Dol)1. GDP-D-mannose + G00004 <=> GDP + G00005 (R06238, EC 2.4.1.257). Catalysed by alpha-1,3/alpha-1,6-mannosyltransferase: 143198217.
(6) (GlcNAc)2 (Man)3 (PP-Dol)1 => (GlcNAc)2 (Man)4 (PP-Dol)1. G00005 + GDP-D-mannose <=> G10526 + GDP (R06127, EC 2.4.1.131). Catalysed by alpha-1,2-mannosyltransferase: Alg11 (143193001).
(7) (GlcNAc)2 (Man)4 (PP-Dol)1 => (GlcNAc)2 (Man)5 (PP-Dol)1. G10526 + GDP-D-mannose <=> G00006 + GDP (R06128, EC 2.4.1.131). Catalysed by alpha-1,2-mannosyltransferase: Alg11.
(8) (GlcNAc)2 (Man)5 (PP-Dol)1 => (GlcNAc)2 (Man)6 (PP-Dol)1. Dolichyl phosphate D-mannose + G00006 <=> Dolichyl phosphate + G10595 (R06258, EC 2.4.1.258). Catalysed by alpha-1,3-mannosyltransferase: Alg3 (143192869).
(9) (GlcNAc)2 (Man)6 (PP-Dol)1 => (GlcNAc)2 (Man)7 (PP-Dol)1. Dolichyl phosphate D-mannose + G10595 <=> Dolichyl phosphate + G10596 (R06259, EC 2.4.1.259). Catalysed by alpha-1,2-mannosyltransferase: Alg9 (143202886).
(10) (GlcNAc)2 (Man)7 (PP-Dol)1 => (GlcNAc)2 (Man)8 (PP-Dol)1. Dolichyl phosphate D-mannose + G10596 <=> Dolichyl phosphate + G10597 (R06260, EC 2.4.1.260). Catalysed by alpha-1,6-mannosyltransferase: Alg12 (143195182).
(11) (GlcNAc)2 (Man)8 (PP-Dol)1 => (GlcNAc)2 (Man)9 (PP-Dol)1. Dolichyl phosphate D-mannose + G10597 <=> Dolichyl phosphate + G00007 (R06261, EC 2.4.1.261). Catalysed by alpha-1,2-mannosyltransferase: Alg9.
(12) From the substrate of step 1: Dolichyl phosphate => Dolichyl beta-D-glucosyl phosphate. UDP-glucose + Dolichyl phosphate <=> UDP + Dolichyl beta-D-glucosyl phosphate (R01005, EC 2.4.1.117). Catalysed by dolichyl-phosphate beta-glucosyltransferase: wol (143191499).
(13) Dolichyl beta-D-glucosyl phosphate + (GlcNAc)2 (Man)9 (PP-Dol)1 => (Glc)1 (GlcNAc)2 (Man)9 (PP-Dol)1. Dolichyl D-glucosyl phosphate + G00007 <=> Dolichyl phosphate + G10598 (R06262, EC 2.4.1.267). Catalysed by alpha-1,3-glucosyltransferase: gny (143193319).
(14) (Glc)1 (GlcNAc)2 (Man)9 (PP-Dol)1 => (Glc)2 (GlcNAc)2 (Man)9 (PP-Dol)1. Dolichyl D-glucosyl phosphate + G10598 <=> Dolichyl phosphate + G10599 (R06263, EC 2.4.1.265). Catalysed by alpha-1,3-glucosyltransferase: xit (143200549).
(15) (Glc)2 (GlcNAc)2 (Man)9 (PP-Dol)1 => (Glc)3 (GlcNAc)2 (Man)9 (PP-Dol)1. Dolichyl D-glucosyl phosphate + G10599 <=> Dolichyl phosphate + G00008 (R06264, EC 2.4.1.256). Catalysed by alpha-1,2-glucosyltransferase: Alg10 (143191012).

N-glycan precursor trimming (module M00073, complete in this genome)
(1) (Glc)3 (GlcNAc)2 (Man)9 (Asn)1 => (Glc)2 (GlcNAc)2 (Man)9 (Asn)1. H2O + G00009 <=> beta-D-Glucose + G00171 (R05979, EC 3.2.1.106). Catalysed by mannosyl-oligosaccharide glucosidase: GCS1 (143193093).
(2) (Glc)2 (GlcNAc)2 (Man)9 (Asn)1 => (Glc)1 (GlcNAc)2 (Man)9 (Asn)1. H2O + G00171 <=> D-Glucose + G00010 (R05980, EC 3.2.1.207). Catalysed by mannosyl-oligosaccharide alpha-1,3-glucosidase: 143190410, GCS2alpha (143198107).
(3) (Glc)1 (GlcNAc)2 (Man)9 (Asn)1 => (GlcNAc)2 (Man)9 (Asn)1. H2O + G00010 <=> D-Glucose + G00011 (R05981, EC 3.2.1.207). Catalysed by mannosyl-oligosaccharide alpha-1,3-glucosidase: 143190410, GCS2alpha.
(4) (GlcNAc)2 (Man)9 (Asn)1 => (GlcNAc)2 (Man)8 (Asn)1. H2O + G00011 <=> D-Mannose + G10694 (R06722, EC 3.2.1.209). Catalysed by endoplasmic reticulum Man9GlcNAc2 1,2-alpha-mannosidase: alpha-Man-Ib (143204001).
(5) (GlcNAc)2 (Man)8 (Asn)1 => (GlcNAc)2 (Man)5 (Asn)1. G10694 + 3 H2O <=> G00012 + 3 D-Mannose (R12479, EC 3.2.1.113). Catalysed by mannosyl-oligosaccharide alpha-1,2-mannosidase: alpha-Man-Ia (143196624).

Further reactions
(GlcNAc)3 (Man)5 (Asn)1 => (GlcNAc)3 (Man)3 (Asn)1. G00013 + 2 H2O <=> G00014 + 2 alpha-D-Mannose (R05984, EC 3.2.1.114). Catalysed by alpha-mannosidase II: alpha-Man-IIa (143201486).
(GlcNAc)3 (Man)3 (Asn)1 => (GlcNAc)4 (Man)3 (Asn)1. UDP-N-acetyl-D-glucosamine + G00014 <=> UDP + G00015 (R05985, EC 2.4.1.143). Catalysed by alpha-1,6-mannosyl-glycoprotein beta-1,2-N-acetylglucosaminyltransferase: Mgat2 (143197664).
(GlcNAc)4 (Man)3 (Asn)1 => (GlcNAc)5 (Man)3 (Asn)1. UDP-N-acetyl-D-glucosamine + G00015 <=> UDP + G00020 (R05987, EC 2.4.1.145). Catalysed by alpha-1,3-mannosylglycoprotein beta-1,4-N-acetylglucosaminyltransferase A/B: Mgat4a (143197928).
(GlcNAc)4 (Man)3 (Asn)1 => Core fucose. GDP-L-fucose + G00015 <=> GDP + Core fucose (R05988, EC 2.4.1.68). Catalysed by glycoprotein 6-alpha-L-fucosyltransferase: FucT6 (143205070).
(Glc)3 (GlcNAc)2 (Man)9 (PP-Dol)1 + Protein asparagine => Dolichyl diphosphate + (Glc)3 (GlcNAc)2 (Man)9 (Asn)1. Protein asparagine + G00008 <=> Dolichyl diphosphate + G00009 (R05976, EC 2.4.99.18). Catalysed by dolichyl-diphosphooligosaccharide---protein glycosyltransferase: Stt3A (143193211), Stt3B (143195909); dolichyl-diphosphooligosaccharide---protein glycosyltransferase subunit 1 (ribophorin I): 143192455; dolichyl-diphosphooligosaccharide---protein glycosyltransferase subunit 2 (ribophorin II): OstDelta (143202791); dolichyl-diphosphooligosaccharide---protein glycosyltransferase subunit DAD1/OST2: Dad1 (143201582); dolichyl-diphosphooligosaccharide---protein glycosyltransferase subunit DDOST/WBP1: Ost48 (143199350); dolichyl-diphosphooligosaccharide---protein glycosyltransferase subunit MAGT1/TUSC3: Ostgamma (143191401); oligosaccharyltransferase complex subunit OSTC: 143202915; dolichyl-diphosphooligosaccharide--protein glycosyltransferase subunit KCP2: 143197620.
Dolichol => Dolichyl phosphate. CTP + Dolichol <=> CDP + Dolichyl phosphate (R01018, EC 2.7.1.108). Catalysed by dolichol kinase: Dolk (143195313).
GDP-mannose + Dolichyl phosphate => Dolichyl phosphate D-mannose. GDP-mannose + Dolichyl phosphate <=> GDP + Dolichyl phosphate D-mannose (R01009, EC 2.4.1.83). Catalysed by dolichol-phosphate mannosyltransferase subunit 3: Dpm3 (143193809).
(GlcNAc)2 (Man)5 (Asn)1 => (GlcNAc)3 (Man)5 (Asn)1. UDP-N-acetyl-D-glucosamine + G00012 <=> UDP + G00013 (R05983, EC 2.4.1.101). Catalysed by alpha-1,3-mannosyl-glycoprotein beta-1,2-N-acetylglucosaminyltransferase: Mgat1 (143194940).
Dolichyl diphosphate => Dolichyl phosphate. Dolichyl diphosphate + H2O <=> Dolichyl phosphate + Orthophosphate (R01004, EC 3.6.1.43). Catalysed by dolichyldiphosphatase: 143202602.
Polyprenol => Dolichol. Dolichol + NADP+ <=> Polyprenol + NADPH + H+ (R12299, EC 1.3.1.94). Catalysed by 3-oxo-5-alpha-steroid 4-dehydrogenase 3 / polyprenol reductase: 143204919.
ditrans,polycis-Polyprenal => Dolichal. Dolichal + NADP+ <=> ditrans,polycis-Polyprenal + NADPH + H+ (R13444, EC 1.3.1.94). Catalysed by 3-oxo-5-alpha-steroid 4-dehydrogenase 3 / polyprenol reductase: 143204919.

Interactions and regulation (reference wiring, genes placed by orthology)
alpha-Man-Ib is linked to alpha-Man-Ia (relation type not given).
alpha-Man-Ia is linked to Mgat1 (relation type not given).

Modules complete in this genome
N-glycan precursor biosynthesis (M00055)
N-glycosylation by oligosaccharyltransferase (M00072)
N-glycan precursor trimming (M00073)
